Dimethylallyl diphosphate biosynthesis in Thalassotalea euphylliae

Class: Isoprenoid biosynthesis. Proteins placed by automatic annotation (unreviewed entries).

Sub-pathway: dimethylallyl diphosphate from (2E)-4-hydroxy-3-methylbutenyl diphosphate
Step 1 of 1: 4-hydroxy-3-methylbut-2-enyl diphosphate reductase (EC 1.17.7.4). Genes: ispH (DXX94_06145, A0A3E0U2T1)
  isopentenyl diphosphate + 2 oxidized [2Fe-2S]-[ferredoxin] + H2O = (2E)-4-hydroxy-3-methylbut-2-enyl diphosphate + 2 reduced [2Fe-2S]-[ferredoxin] + 2 H(+) [RHEA:24488]
  dimethylallyl diphosphate + 2 oxidized [2Fe-2S]-[ferredoxin] + H2O = (2E)-4-hydroxy-3-methylbut-2-enyl diphosphate + 2 reduced [2Fe-2S]-[ferredoxin] + 2 H(+) [RHEA:24825]
